UMP biosynthesis via salvage pathway in Wallemia mellicola CBS 633.66

Class: Pyrimidine metabolism. Proteins placed by automatic annotation (unreviewed entries).

Other members. Genes: WALSEDRAFT_59033 (I4YJ28)
